A KEGG organism pathway
Organism: Komagataeibacter oboediens (Prokaryotes > Bacteria > Alphaproteobacteria > Komagataeibacter)
Derived from the reference map by orthology, which does not show that the pathway is active here.

Reaction sequence 1 (genes listed for only part of it):
(1) D-Glyceraldehyde 3-phosphate + Pyruvate <=> 1-Deoxy-D-xylulose 5-phosphate. Pyruvate + D-Glyceraldehyde 3-phosphate <=> 1-Deoxy-D-xylulose 5-phosphate + CO2 (R05636, EC 2.2.1.7). Catalysed by 1-deoxy-D-xylulose-5-phosphate synthase: dxs (LV478_04055), dxs (LV478_15640).
(2) 1-Deoxy-D-xylulose 5-phosphate => 2-C-Methyl-D-erythritol 4-phosphate. 2-C-Methyl-D-erythritol 4-phosphate + NADP+ <=> 1-Deoxy-D-xylulose 5-phosphate + NADPH + H+ (R05688, EC 1.1.1.267). Catalysed by 1-deoxy-D-xylulose-5-phosphate reductoisomerase: dxr (LV478_08550).
(3) 2-C-Methyl-D-erythritol 4-phosphate => 4-(Cytidine 5'-diphospho)-2-C-methyl-D-erythritol. 2-C-Methyl-D-erythritol 4-phosphate + CTP <=> 4-(Cytidine 5'-diphospho)-2-C-methyl-D-erythritol + Diphosphate (R05633, EC 2.7.7.60). Catalysed by 2-C-methyl-D-erythritol 4-phosphate cytidylyltransferase / 2-C-methyl-D-erythritol 2,4-cyclodiphosphate synthase: ispF (LV478_08075).
(4) 4-(Cytidine 5'-diphospho)-2-C-methyl-D-erythritol => 2-Phospho-4-(cytidine 5'-diphospho)-2-C-methyl-D-erythritol. 4-(Cytidine 5'-diphospho)-2-C-methyl-D-erythritol + ATP <=> 2-Phospho-4-(cytidine 5'-diphospho)-2-C-methyl-D-erythritol + ADP (R05634, EC 2.7.1.148). Catalysed by 4-diphosphocytidyl-2-C-methyl-D-erythritol kinase: LV478_04025.
(5) 2-Phospho-4-(cytidine 5'-diphospho)-2-C-methyl-D-erythritol => 2-C-Methyl-D-erythritol 2,4-cyclodiphosphate. 2-Phospho-4-(cytidine 5'-diphospho)-2-C-methyl-D-erythritol <=> 2-C-Methyl-D-erythritol 2,4-cyclodiphosphate + CMP (R05637, EC 4.6.1.12). Catalysed by 2-C-methyl-D-erythritol 4-phosphate cytidylyltransferase / 2-C-methyl-D-erythritol 2,4-cyclodiphosphate synthase: ispF.
(6) 2-C-Methyl-D-erythritol 2,4-cyclodiphosphate => 1-Hydroxy-2-methyl-2-butenyl 4-diphosphate. 2-C-Methyl-D-erythritol 2,4-cyclodiphosphate + 2 Reduced ferredoxin <=> 1-Hydroxy-2-methyl-2-butenyl 4-diphosphate + H2O + 2 Oxidized ferredoxin (R08689, EC 1.17.7.1). Catalysed by (E)-4-hydroxy-3-methylbut-2-enyl-diphosphate synthase: ispG (LV478_16080). Alternatively: 1-Hydroxy-2-methyl-2-butenyl 4-diphosphate + H2O + Oxidized flavodoxin <=> 2-C-Methyl-D-erythritol 2,4-cyclodiphosphate + Reduced flavodoxin (R10859, EC 1.17.7.3). Catalysed by (E)-4-hydroxy-3-methylbut-2-enyl-diphosphate synthase: ispG.
(7) 1-Hydroxy-2-methyl-2-butenyl 4-diphosphate => Isopentenyl diphosphate. 1-Hydroxy-2-methyl-2-butenyl 4-diphosphate + 2 Reduced ferredoxin + 2 H+ <=> Isopentenyl diphosphate + 2 Oxidized ferredoxin + H2O (R05884, EC 1.17.7.4). Catalysed by 4-hydroxy-3-methylbut-2-en-1-yl diphosphate reductase: ispH (LV478_17295).
(8) Isopentenyl diphosphate <=> Dimethylallyl diphosphate. Reaction R01123. No gene is listed for this step.

Reaction sequence 2 (genes listed for only part of it):
(1) Dimethylallyl diphosphate + Isopentenyl diphosphate => Geranyl diphosphate. Dimethylallyl diphosphate + Isopentenyl diphosphate <=> Diphosphate + Geranyl diphosphate (R01658, EC 2.5.1.1). Catalysed by farnesyl diphosphate synthase: LV478_15645.
(2) Geranyl diphosphate + Isopentenyl diphosphate => trans,trans-Farnesyl diphosphate. Geranyl diphosphate + Isopentenyl diphosphate <=> Diphosphate + trans,trans-Farnesyl diphosphate (R02003, EC 2.5.1.10). Catalysed by farnesyl diphosphate synthase: LV478_15645.
(3) trans,trans-Farnesyl diphosphate + Isopentenyl diphosphate => Geranylgeranyl diphosphate. Reaction R02061. No gene is listed for this step.

Further reactions:
- 1-Hydroxy-2-methyl-2-butenyl 4-diphosphate => Dimethylallyl diphosphate. Dimethylallyl diphosphate + 2 Oxidized ferredoxin + H2O <=> 1-Hydroxy-2-methyl-2-butenyl 4-diphosphate + 2 Reduced ferredoxin + 2 H+ (R08210, EC 1.17.7.4). Catalysed by 4-hydroxy-3-methylbut-2-en-1-yl diphosphate reductase: ispH.
- trans,trans-Farnesyl diphosphate => di-trans,poly-cis-Undecaprenyl diphosphate. trans,trans-Farnesyl diphosphate + 8 Isopentenyl diphosphate <=> di-trans,poly-cis-Undecaprenyl diphosphate + 8 Diphosphate (R06447, EC 2.5.1.31). Catalysed by undecaprenyl diphosphate synthase: uppS (LV478_08540).
- trans,trans-Farnesyl diphosphate => all-trans-Octaprenyl diphosphate. trans,trans-Farnesyl diphosphate + 5 Isopentenyl diphosphate <=> all-trans-Octaprenyl diphosphate + 5 Diphosphate (R09248, EC 2.5.1.90). Catalysed by octaprenyl-diphosphate synthase: LV478_15495.

Name of this pathway: Terpenoid backbone biosynthesis - Komagataeibacter oboediens
KEGG pathway koi00900
Class: Metabolism > Metabolism of terpenoids and polyketides
